Beta-carotene biosynthesis in Massarina eburnea CBS 473.64

Class: Carotenoid biosynthesis. Proteins placed by automatic annotation (unreviewed entries).

Member: lycopene beta-cyclase (EC 5.5.1.19); 15-cis-phytoene synthase (EC 2.5.1.32). Genes: P280DRAFT_496707 (A0A6A6S5N6)
  gamma-carotene = all-trans-beta-carotene [RHEA:32239]
  all-trans-lycopene = gamma-carotene [RHEA:32219]
  2 (2E,6E,10E)-geranylgeranyl diphosphate = 15-cis-phytoene + 2 diphosphate [RHEA:34475]
